A KEGG organism pathway
Organism: Lepisosteus oculatus (spotted gar) (Eukaryotes > Animals > Fishes > other Actinopterygii)
Projected from a reference pathway through KEGG orthologs, so not all of it need apply to this organism.

Reaction sequence 1
Step 1: Acyl-CoA + Acetyl-CoA => 3-Oxoacyl-CoA. Acyl-CoA + Acetyl-CoA <=> CoA + 3-Oxoacyl-CoA (R00391, EC 2.3.1.16). Catalysed by acetyl-CoA acyltransferase 2: acaa2 (102693198); acetyl-CoA acyltransferase: hadhb (102684108).
Step 2: 3-Oxoacyl-CoA <=> (3S)-3-Hydroxyacyl-CoA. (3S)-3-Hydroxyacyl-CoA + NAD+ <=> 3-Oxoacyl-CoA + NADH + H+ (R01778, EC 1.1.1.211, 1.1.1.35). Catalysed by 3-hydroxyacyl-CoA dehydrogenase: hadh (102686410); enoyl-CoA hydratase / long-chain 3-hydroxyacyl-CoA dehydrogenase: hadha (102683906).
Step 3: (3S)-3-Hydroxyacyl-CoA <=> trans-2,3-Dehydroacyl-CoA. (3S)-3-Hydroxyacyl-CoA <=> trans-2,3-Dehydroacyl-CoA + H2O (R02685, EC 4.2.1.17). Catalysed by enoyl-CoA hydratase: echs1 (102693748); enoyl-CoA hydratase / long-chain 3-hydroxyacyl-CoA dehydrogenase: hadha.
Step 4: trans-2,3-Dehydroacyl-CoA => Acyl-CoA. Acyl-CoA + NADP+ <=> trans-2,3-Dehydroacyl-CoA + NADPH + H+ (R07162, EC 1.3.1.38). Catalysed by mitochondrial enoyl-[acyl-carrier protein] reductase / trans-2-enoyl-CoA reductase: 102686596, mecr (102687891).
Step 5: From the substrate of step 1: Butanoyl-CoA + Acetyl-CoA => 3-Oxohexanoyl-CoA. Acetyl-CoA + Butanoyl-CoA <=> CoA + 3-Oxohexanoyl-CoA (R01177, EC 2.3.1.16). Catalysed by acetyl-CoA acyltransferase 2: acaa2; acetyl-CoA acyltransferase: hadhb.
Step 6: 3-Oxohexanoyl-CoA <=> (S)-Hydroxyhexanoyl-CoA. (S)-Hydroxyhexanoyl-CoA + NAD+ <=> 3-Oxohexanoyl-CoA + NADH + H+ (R04748, EC 1.1.1.211, 1.1.1.35). Catalysed by 3-hydroxyacyl-CoA dehydrogenase: hadh; enoyl-CoA hydratase / long-chain 3-hydroxyacyl-CoA dehydrogenase: hadha.
Step 7: (S)-Hydroxyhexanoyl-CoA <=> trans-Hex-2-enoyl-CoA. (S)-Hydroxyhexanoyl-CoA <=> trans-Hex-2-enoyl-CoA + H2O (R04749, EC 4.2.1.17). Catalysed by enoyl-CoA hydratase: echs1; enoyl-CoA hydratase / long-chain 3-hydroxyacyl-CoA dehydrogenase: hadha.
Step 8: trans-Hex-2-enoyl-CoA => Hexanoyl-CoA. trans-Hex-2-enoyl-CoA + NADPH + H+ <=> Hexanoyl-CoA + NADP+ (R06985, EC 1.3.1.38). Catalysed by mitochondrial enoyl-[acyl-carrier protein] reductase / trans-2-enoyl-CoA reductase: 102686596, mecr.
Step 9: Hexanoyl-CoA + Acetyl-CoA => 3-Oxooctanoyl-CoA. Hexanoyl-CoA + Acetyl-CoA <=> CoA + 3-Oxooctanoyl-CoA (R04747, EC 2.3.1.16). Catalysed by acetyl-CoA acyltransferase 2: acaa2; acetyl-CoA acyltransferase: hadhb.
Step 10: 3-Oxooctanoyl-CoA <=> (S)-3-Hydroxyoctanoyl-CoA. (S)-3-Hydroxyoctanoyl-CoA + NAD+ <=> 3-Oxooctanoyl-CoA + NADH + H+ (R04745, EC 1.1.1.211, 1.1.1.35). Catalysed by 3-hydroxyacyl-CoA dehydrogenase: hadh; enoyl-CoA hydratase / long-chain 3-hydroxyacyl-CoA dehydrogenase: hadha.
Step 11: (S)-3-Hydroxyoctanoyl-CoA <=> trans-Oct-2-enoyl-CoA. (S)-3-Hydroxyoctanoyl-CoA <=> trans-Oct-2-enoyl-CoA + H2O (R04746, EC 4.2.1.17). Catalysed by enoyl-CoA hydratase: echs1; enoyl-CoA hydratase / long-chain 3-hydroxyacyl-CoA dehydrogenase: hadha.
Step 12: trans-Oct-2-enoyl-CoA => Octanoyl-CoA. Octanoyl-CoA + NADP+ <=> trans-Oct-2-enoyl-CoA + NADPH + H+ (R03776, EC 1.3.1.38). Catalysed by mitochondrial enoyl-[acyl-carrier protein] reductase / trans-2-enoyl-CoA reductase: 102686596, mecr.
Step 13: Octanoyl-CoA + Acetyl-CoA => 3-Oxodecanoyl-CoA. Octanoyl-CoA + Acetyl-CoA <=> CoA + 3-Oxodecanoyl-CoA (R03778, EC 2.3.1.16). Catalysed by acetyl-CoA acyltransferase 2: acaa2; acetyl-CoA acyltransferase: hadhb.
Step 14: 3-Oxodecanoyl-CoA <=> (S)-Hydroxydecanoyl-CoA. (S)-Hydroxydecanoyl-CoA + NAD+ <=> 3-Oxodecanoyl-CoA + NADH + H+ (R04743, EC 1.1.1.211, 1.1.1.35). Catalysed by 3-hydroxyacyl-CoA dehydrogenase: hadh; enoyl-CoA hydratase / long-chain 3-hydroxyacyl-CoA dehydrogenase: hadha.
Step 15: (S)-Hydroxydecanoyl-CoA <=> trans-Dec-2-enoyl-CoA. (S)-Hydroxydecanoyl-CoA <=> trans-Dec-2-enoyl-CoA + H2O (R04744, EC 4.2.1.17). Catalysed by enoyl-CoA hydratase: echs1; enoyl-CoA hydratase / long-chain 3-hydroxyacyl-CoA dehydrogenase: hadha.
Step 16: trans-Dec-2-enoyl-CoA => Decanoyl-CoA. Decanoyl-CoA + NADP+ <=> trans-Dec-2-enoyl-CoA + NADPH + H+ (R04753, EC 1.3.1.38). Catalysed by mitochondrial enoyl-[acyl-carrier protein] reductase / trans-2-enoyl-CoA reductase: 102686596, mecr.
Step 17: Decanoyl-CoA + Acetyl-CoA => 3-Oxododecanoyl-CoA. Decanoyl-CoA + Acetyl-CoA <=> CoA + 3-Oxododecanoyl-CoA (R04742, EC 2.3.1.16). Catalysed by acetyl-CoA acyltransferase 2: acaa2; acetyl-CoA acyltransferase: hadhb.
Step 18: 3-Oxododecanoyl-CoA <=> (S)-3-Hydroxydodecanoyl-CoA. (S)-3-Hydroxydodecanoyl-CoA + NAD+ <=> 3-Oxododecanoyl-CoA + NADH + H+ (R04741, EC 1.1.1.211, 1.1.1.35). Catalysed by 3-hydroxyacyl-CoA dehydrogenase: hadh; enoyl-CoA hydratase / long-chain 3-hydroxyacyl-CoA dehydrogenase: hadha.
Step 19: (S)-3-Hydroxydodecanoyl-CoA <=> 2-trans-Dodecenoyl-CoA. (S)-3-Hydroxydodecanoyl-CoA <=> 2-trans-Dodecenoyl-CoA + H2O (R04170, EC 4.2.1.17). Catalysed by enoyl-CoA hydratase: echs1; enoyl-CoA hydratase / long-chain 3-hydroxyacyl-CoA dehydrogenase: hadha.
Step 20: 2-trans-Dodecenoyl-CoA => Lauroyl-CoA. Lauroyl-CoA + NADP+ <=> 2-trans-Dodecenoyl-CoA + NADPH + H+ (R03856, EC 1.3.1.38). Catalysed by mitochondrial enoyl-[acyl-carrier protein] reductase / trans-2-enoyl-CoA reductase: 102686596, mecr.
Step 21: Lauroyl-CoA + Acetyl-CoA => 3-Oxotetradecanoyl-CoA. Lauroyl-CoA + Acetyl-CoA <=> CoA + 3-Oxotetradecanoyl-CoA (R03858, EC 2.3.1.16). Catalysed by acetyl-CoA acyltransferase 2: acaa2; acetyl-CoA acyltransferase: hadhb.
Step 22: 3-Oxotetradecanoyl-CoA <=> (S)-3-Hydroxytetradecanoyl-CoA. (S)-3-Hydroxytetradecanoyl-CoA + NAD+ <=> 3-Oxotetradecanoyl-CoA + NADH (R04739, EC 1.1.1.211, 1.1.1.35). Catalysed by 3-hydroxyacyl-CoA dehydrogenase: hadh; enoyl-CoA hydratase / long-chain 3-hydroxyacyl-CoA dehydrogenase: hadha.
Step 23: (S)-3-Hydroxytetradecanoyl-CoA <=> trans-Tetradec-2-enoyl-CoA. (S)-3-Hydroxytetradecanoyl-CoA <=> trans-Tetradec-2-enoyl-CoA + H2O (R04740, EC 4.2.1.17). Catalysed by enoyl-CoA hydratase: echs1; enoyl-CoA hydratase / long-chain 3-hydroxyacyl-CoA dehydrogenase: hadha.
Step 24: trans-Tetradec-2-enoyl-CoA => Tetradecanoyl-CoA. Tetradecanoyl-CoA + NADP+ <=> trans-Tetradec-2-enoyl-CoA + NADPH + H+ (R03989, EC 1.3.1.38). Catalysed by mitochondrial enoyl-[acyl-carrier protein] reductase / trans-2-enoyl-CoA reductase: 102686596, mecr.
Step 25: Tetradecanoyl-CoA + Acetyl-CoA => 3-Oxopalmitoyl-CoA. Tetradecanoyl-CoA + Acetyl-CoA <=> CoA + 3-Oxopalmitoyl-CoA (R03991, EC 2.3.1.16). Catalysed by acetyl-CoA acyltransferase 2: acaa2; acetyl-CoA acyltransferase: hadhb.
Step 26: 3-Oxopalmitoyl-CoA <=> (S)-3-Hydroxyhexadecanoyl-CoA. (S)-3-Hydroxyhexadecanoyl-CoA + NAD+ <=> 3-Oxopalmitoyl-CoA + NADH + H+ (R04737, EC 1.1.1.211, 1.1.1.35). Catalysed by 3-hydroxyacyl-CoA dehydrogenase: hadh; enoyl-CoA hydratase / long-chain 3-hydroxyacyl-CoA dehydrogenase: hadha.
Step 27: (S)-3-Hydroxyhexadecanoyl-CoA <=> trans-Hexadec-2-enoyl-CoA. (S)-3-Hydroxyhexadecanoyl-CoA <=> trans-Hexadec-2-enoyl-CoA + H2O (R04738, EC 4.2.1.17). Catalysed by enoyl-CoA hydratase: echs1; enoyl-CoA hydratase / long-chain 3-hydroxyacyl-CoA dehydrogenase: hadha.
Step 28: trans-Hexadec-2-enoyl-CoA => Palmitoyl-CoA. Palmitoyl-CoA + NADP+ <=> trans-Hexadec-2-enoyl-CoA + NADPH + H+ (R01278, EC 1.3.1.38). Catalysed by mitochondrial enoyl-[acyl-carrier protein] reductase / trans-2-enoyl-CoA reductase: 102686596, mecr.

Further reactions
* Palmitoyl-CoA => Hexadecanoic acid. Palmitoyl-CoA + H2O <=> CoA + Hexadecanoic acid (R01274, EC 3.1.2.2, 3.1.2.22). Catalysed by acyl-coenzyme A thioesterase 1/2/4: acot20 (102685602), 102690679, 102694483; palmitoyl-protein thioesterase: ppt1 (102697550); acyl-coenzyme A thioesterase 7: acot7 (102684375).
* Malonyl-CoA + Very-long-chain acyl-CoA => Very-long-chain 3-oxoacyl-CoA. Very-long-chain acyl-CoA + Malonyl-CoA <=> Very-long-chain 3-oxoacyl-CoA + CO2 + CoA (R10825, EC 2.3.1.199). Catalysed by elongation of very long chain fatty acids protein 6: elovl6 (102689523), 102690536; elongation of very long chain fatty acids protein 2: elovl2 (102693156); elongation of very long chain fatty acids protein 5: elovl5 (102687455); elongation of very long chain fatty acids protein 1: elovl1a (102699034); elongation of very long chain fatty acids protein 4: elovl4a (102682287), elovl8a (102691887); elongation of very long chain fatty acids protein 7: elovl7a (102691065).
* Very-long-chain 3-oxoacyl-CoA => Very-long-chain (3R)-3-hydroxyacyl-CoA. Very-long-chain (3R)-3-hydroxyacyl-CoA + NADP+ <=> Very-long-chain 3-oxoacyl-CoA + NADPH + H+ (R10826, EC 1.1.1.330). Catalysed by 17beta-estradiol 17-dehydrogenase / very-long-chain 3-oxoacyl-CoA reductase: hsd20b2 (102689373), hsd17b12a (102698923).
* Very-long-chain (3R)-3-hydroxyacyl-CoA => Very-long-chain trans-2,3-dehydroacyl-CoA. Very-long-chain (3R)-3-hydroxyacyl-CoA <=> Very-long-chain trans-2,3-dehydroacyl-CoA + H2O (R10827, EC 4.2.1.134). Catalysed by very-long-chain (3R)-3-hydroxyacyl-CoA dehydratase: hacd1 (102690616), hacd2 (102690689), hacd3 (102690929), hacd4 (102691334).
* Very-long-chain trans-2,3-dehydroacyl-CoA => Long-chain acyl-CoA. Very-long-chain acyl-CoA + NADP+ <=> Very-long-chain trans-2,3-dehydroacyl-CoA + NADPH + H+ (R10828, EC 1.3.1.93). Catalysed by very-long-chain enoyl-CoA reductase: 102686016, tecrb (102686340).
* Long-chain acyl-CoA => Long-chain fatty acid. Long-chain acyl-CoA + H2O <=> Long-chain fatty acid + CoA (R09450, EC 3.1.2.2). Catalysed by acyl-coenzyme A thioesterase 1/2/4: acot20, 102690679, 102694483; acyl-coenzyme A thioesterase THEM4: them4 (102691049); acyl-coenzyme A thioesterase 7: acot7; acyl-coenzyme A thioesterase MBLAC2: mblac2 (102688346).

The pathway described above: Fatty acid elongation - Lepisosteus oculatus (spotted gar)
KEGG pathway loc00062
Class: Metabolism > Lipid metabolism

Modules complete in this genome
* Fatty acid elongation in endoplasmic reticulum (M00415)
* Fatty acid elongation in mitochondria (M00085)
